Protein modification > phosphorylation > protein tyrosine phosphatase (PTP) superfamily > PTP phosphatase (LMW)
Glycine max, MapMan bin assignment (MapMan store resource 533)

Identifier: 18.4.24.2
Parent bin: Protein modification > phosphorylation > protein tyrosine phosphatase (PTP) superfamily

Genes assigned to this bin (2):
- LOC100797254 (putative low molecular weight protein-tyrosine-phosphatase slr0328)
- LOC100527219 (uncharacterized LOC100527219)
